Threonine and Lysine Metabolism in Actinoplanes awajinensis subsp mycoplanecinus NRRL B 16712
Subsystem of EMBL GEMs Actinoplanes awajinensis subsp mycoplanecinus NRRL B 16712, a genome-scale metabolic model of Actinoplanes awajinensis subsp mycoplanecinus NRRL B 16712. It holds 13 reactions and 25 genes.
The model file names no subsystems; reactions are grouped by the subsystem or pathway that their identifiers have in BiGG, VMH, KEGG or MetaCyc, so a group may be only a fragment of its pathway.

1. Aspartate kinase (ASPK), EC 2.7.2.4
   L-Aspartate + ATP <-> 4-Phospho-L-aspartate + ADP  (cytosol)
   Genes: WP_067690913.1

2. Aspartate-semialdehyde dehydrogenase (ASAD), EC 1.2.1.11
   L-Aspartate 4-semialdehyde + Nicotinamide adenine dinucleotide phosphate + Phosphate <-> 4-Phospho-L-aspartate + H+ + Nicotinamide adenine dinucleotide phosphate - reduced  (cytosol)
   Genes: WP_067683619.1 or WP_067691018.1

3. L-allo-threonine dehydrogenase (ATHRDHr), EC 1.1.1.381
   L-Allo-threonine + Nicotinamide adenine dinucleotide phosphate <-> L-2-Amino-3-oxobutanoate + H+ + Nicotinamide adenine dinucleotide phosphate - reduced  (cytosol)
   Genes: WP_067702775.1 or WP_083972686.1

4. Homoserine dehydrogenase (NADPH) (HSDy), EC 1.1.1.3
   L-Homoserine + Nicotinamide adenine dinucleotide phosphate <-> L-Aspartate 4-semialdehyde + H+ + Nicotinamide adenine dinucleotide phosphate - reduced  (cytosol)
   Genes: WP_067685865.1

5. Dihydrodipicolinate synthase (DHDPS)
   L-Aspartate 4-semialdehyde + Pyruvate -> 2,3-Dihydrodipicolinate + H+ + 2 H2O  (cytosol)
   Genes: WP_067689262.1 or WP_067695353.1 or WP_067701242.1

6. Dihydrodipicolinate reductase (NADPH) (DHDPRy), EC 1.3.1.26
   2,3-Dihydrodipicolinate + H+ + Nicotinamide adenine dinucleotide phosphate - reduced -> Nicotinamide adenine dinucleotide phosphate + 2,3,4,5-Tetrahydrodipicolinate  (cytosol)
   Genes: WP_067689770.1

7. Tetrahydrodipicolinate succinylase (THDPS), EC 2.3.1.117
   H2O + Succinyl-CoA + 2,3,4,5-Tetrahydrodipicolinate -> Coenzyme A + N-Succinyl-2-L-amino-6-oxoheptanedioate  (cytosol)
   Genes: WP_067698184.1 or WP_083970829.1

8. Succinyldiaminopimelate transaminase (SDPTA), EC 2.6.1.17
   2-Oxoglutarate + N-Succinyl-LL-2,6-diaminoheptanedioate <-> L-Glutamate + N-Succinyl-2-L-amino-6-oxoheptanedioate  (cytosol)
   Genes: WP_083971168.1 or WP_083971911.1

9. Homoserine kinase (HSK), EC 2.7.1.39
   ATP + L-Homoserine -> ADP + H+ + O-Phospho-L-homoserine  (cytosol)
   Genes: WP_067685855.1

10. Threonine synthase (THRS), EC 4.2.3.1
   H2O + O-Phospho-L-homoserine -> Phosphate + L-Threonine  (cytosol)
   Genes: WP_067685863.1 or WP_067707270.1

11. Succinyl-diaminopimelate desuccinylase (SDPDS), EC 3.5.1.18
   H2O + N-Succinyl-LL-2,6-diaminoheptanedioate -> LL-2,6-Diaminoheptanedioate + Succinate  (cytosol)
   Genes: WP_067698114.1 or WP_067706322.1

12. Diaminopimelate epimerase (DAPE), EC 5.1.1.7
   LL-2,6-Diaminoheptanedioate <-> Meso-2,6-Diaminoheptanedioate  (cytosol)
   Genes: WP_067689775.1

13. Diaminopimelate decarboxylase (DAPDC), EC 4.1.1.20
   Meso-2,6-Diaminoheptanedioate + H+ -> CO2 + L-Lysine  (cytosol)
   Genes: WP_067685867.1 or WP_067691813.1 or WP_067695075.1 or WP_067697929.1 or WP_067702839.1

Genes: WP_067683619.1, WP_067691018.1, WP_067690913.1, WP_067702775.1, WP_083972686.1, WP_067685867.1, WP_067691813.1, WP_067695075.1, WP_067697929.1, WP_067702839.1, WP_067689775.1, WP_067689770.1, WP_067689262.1, WP_067695353.1, WP_067701242.1, WP_067685865.1, WP_067685855.1, WP_067698114.1, WP_067706322.1, WP_083971168.1, WP_083971911.1, WP_067698184.1, WP_083970829.1, WP_067685863.1, WP_067707270.1